Thiamine diphosphate biosynthesis in Saccharothrix texasensis

Class: Cofactor biosynthesis. Proteins placed by automatic annotation (unreviewed entries).

Sub-pathway: 4-amino-2-methyl-5-diphosphomethylpyrimidine from 5-amino-1-(5-phospho-D-ribosyl)imidazole
Step 2 of 3: hydroxymethylpyrimidine kinase (EC 2.7.1.49); phosphooxymethylpyrimidine kinase (EC 2.7.4.7). Genes: EDD40_4197 (A0A3N1H8I6)
  4-amino-5-hydroxymethyl-2-methylpyrimidine + ATP = 4-amino-2-methyl-5-(phosphooxymethyl)pyrimidine + ADP + H(+) [RHEA:23096]
  4-amino-2-methyl-5-(phosphooxymethyl)pyrimidine + ATP = 4-amino-2-methyl-5-(diphosphooxymethyl)pyrimidine + ADP [RHEA:19893]

Sub-pathway: thiamine phosphate from 4-amino-2-methyl-5-diphosphomethylpyrimidine and 4-methyl-5-(2-phosphoethyl)-thiazole
Step 1 of 1: thiamine phosphate synthase (EC 2.5.1.3). Genes: thiE (EDD40_4205, A0A3N1H8K1)
  2-(2-carboxy-4-methylthiazol-5-yl)ethyl phosphate + 4-amino-2-methyl-5-(diphosphooxymethyl)pyrimidine + 2 H(+) = thiamine phosphate + CO2 + diphosphate [RHEA:47848]
  2-[(2R,5Z)-2-carboxy-4-methylthiazol-5(2H)-ylidene]ethyl phosphate + 4-amino-2-methyl-5-(diphosphooxymethyl)pyrimidine + 2 H(+) = thiamine phosphate + CO2 + diphosphate [RHEA:47844]
  4-methyl-5-(2-phosphooxyethyl)-thiazole + 4-amino-2-methyl-5-(diphosphooxymethyl)pyrimidine + H(+) = thiamine phosphate + diphosphate [RHEA:22328]

Sub-pathway: thiamine diphosphate from thiamine phosphate
Step 1 of 1: thiamine-phosphate kinase (EC 2.7.4.16). Genes: thiL (EDD40_6051, A0A3N1HDP7)
  thiamine phosphate + ATP = thiamine diphosphate + ADP [RHEA:15913]

Not placed at a step:
Member: glycine oxidase (EC 1.4.3.19). Genes: EDD40_4204 (A0A3N1H8I3)
  glycine + O2 + H2O = glyoxylate + H2O2 + NH4(+) [RHEA:11532]
Member: phosphomethylpyrimidine synthase (EC 4.1.99.17). Genes: thiC (EDD40_4196, A0A3N1H987)
  5-amino-1-(5-phospho-beta-D-ribosyl)imidazole + S-adenosyl-L-methionine = 4-amino-2-methyl-5-(phosphooxymethyl)pyrimidine + CO + 5'-deoxyadenosine + formate + L-methionine + 3 H(+) [RHEA:24840]
Member: thiazole synthase (EC 2.8.1.10). Genes: thiG (EDD40_4202, A0A3N1H8H2)
  [ThiS sulfur-carrier protein]-C-terminal-Gly-aminoethanethioate + 2-iminoacetate + 1-deoxy-D-xylulose 5-phosphate = [ThiS sulfur-carrier protein]-C-terminal Gly-Gly + 2-[(2R,5Z)-2-carboxy-4-methylthiazol-5(2H)-ylidene]ethyl phosphate + 2 H2O + H(+) [RHEA:26297]
